A KEGG organism pathway
Organism: Christensenella minuta (Prokaryotes > Bacteria > Clostridia > Christensenella)
Genes are placed on KEGG's reference pathway by orthology. The organism may not use every step.

## Reactions
NADPH + Glutathione disulfide => NADP+ + Glutathione. 2 Glutathione + NADP+ <=> Glutathione disulfide + NADPH + H+ (R00115, EC 1.8.1.7). Catalysed by glutathione reductase (NADPH): B1H56_06580.
Glutathione => Glutathione disulfide. Hydrogen peroxide + 2 Glutathione <=> Glutathione disulfide + 2 H2O (R00274, EC 1.11.1.9). Catalysed by glutathione peroxidase: B1H56_04800, B1H56_06405.
NADP+ => NADPH. Isocitrate + NADP+ <=> 2-Oxoglutarate + CO2 + NADPH + H+ (R00267, EC 1.1.1.42). Catalysed by isocitrate dehydrogenase: B1H56_05255.
Putrescine => Spermidine. S-Adenosylmethioninamine + Putrescine <=> 5'-Methylthioadenosine + Spermidine (R01920, EC 2.5.1.16). Catalysed by spermidine synthase: B1H56_09315.
Cadaverine => Aminopropylcadaverine. S-Adenosylmethioninamine + Cadaverine <=> 5'-Methylthioadenosine + Aminopropylcadaverine (R08359, EC 2.5.1.16). Catalysed by spermidine synthase: B1H56_09315.

Name of this pathway: Glutathione metabolism - Christensenella minuta
KEGG pathway cmiu00480
Class: Metabolism > Metabolism of other amino acids
